# Pyruvate metabolism - Thermotoga maritima MSB8
KEGG pathway tmi00620
Organism: Thermotoga maritima MSB8 (Prokaryotes > Bacteria > Thermotogota > Thermotoga)
The steps and any description are KEGG's general ones. This genome's genes are matched to them by orthology.
Class: Metabolism > Carbohydrate metabolism

## Phosphate acetyltransferase-acetate kinase pathway, acetyl-CoA => acetate (module M00579, complete in this genome)
1) Acetyl-CoA <=> Acetyl phosphate. Acetyl-CoA + Orthophosphate <=> CoA + Acetyl phosphate (R00230, EC 2.3.1.8). Catalysed by phosphate acetyltransferase: THEMA_08695; putative phosphotransacetylase: THEMA_02840.
2) Acetyl phosphate <=> Acetate. ATP + Acetate <=> ADP + Acetyl phosphate (R00315, EC 2.7.2.1). Catalysed by acetate kinase: THEMA_03355.

## Further reactions
- Pyruvate <=> Acetyl-CoA. 2 Reduced ferredoxin + Acetyl-CoA + CO2 + 2 H+ <=> 2 Oxidized ferredoxin + Pyruvate + CoA (R01196, EC 1.2.7.1, 1.2.7.11). Catalysed by pyruvate ferredoxin oxidoreductase alpha subunit: porA (THEMA_04715); pyruvate ferredoxin oxidoreductase beta subunit: THEMA_04710; pyruvate ferredoxin oxidoreductase delta subunit: THEMA_04720; pyruvate ferredoxin oxidoreductase gamma subunit: THEMA_04725; 2-oxoglutarate/2-oxoacid ferredoxin oxidoreductase subunit alpha: THEMA_00245, THEMA_05440, THEMA_08515; 2-oxoglutarate/2-oxoacid ferredoxin oxidoreductase subunit beta: THEMA_02700, THEMA_05435, THEMA_08510.
- Enzyme N6-(dihydrolipoyl)lysine <=> Enzyme N6-(lipoyl)lysine. Enzyme N6-(dihydrolipoyl)lysine + NAD+ <=> Enzyme N6-(lipoyl)lysine + NADH + H+ (R07618, EC 1.8.1.4). Catalysed by dihydrolipoyl dehydrogenase: THEMA_02815.
- Pyruvate <=> Phosphoenolpyruvate. ATP + Pyruvate + Orthophosphate <=> AMP + Phosphoenolpyruvate + Diphosphate (R00206, EC 2.7.9.1). Catalysed by pyruvate, orthophosphate dikinase: THEMA_03365.
- Phosphoenolpyruvate => Pyruvate. ATP + Pyruvate <=> ADP + Phosphoenolpyruvate (R00200, EC 2.7.1.40). Catalysed by pyruvate kinase: THEMA_03685.
- Acetyl phosphate => Acetate. Acetyl phosphate + H2O <=> Acetate + Orthophosphate (R00317, EC 3.6.1.7). Catalysed by acylphosphatase: THEMA_06460.
- (S)-Malate <=> Pyruvate. (S)-Malate + NAD+ <=> Pyruvate + CO2 + NADH + H+ (R00214, EC 1.1.1.38). Catalysed by malate dehydrogenase (oxaloacetate-decarboxylating): THEMA_01965.
- Acetyl-CoA => alpha-Isopropylmalate. alpha-Isopropylmalate + CoA <=> Acetyl-CoA + 3-Methyl-2-oxobutanoic acid + H2O (R01213, EC 2.3.3.13). Catalysed by 2-isopropylmalate synthase: THEMA_01910, THEMA_01915.
- Phosphoenolpyruvate => Pyruvate. Nucleoside triphosphate + Pyruvate <=> NDP + Phosphoenolpyruvate (R02320, EC 2.7.1.40). Catalysed by pyruvate kinase: THEMA_03685.
- Oxaloacetate => Pyruvate. Oxaloacetate + 2 Sodium cation <=> Pyruvate + CO2 + 2 Sodium cation (R12212, EC 7.2.4.2). Catalysed by oxaloacetate decarboxylase (Na+ extruding) subunit alpha: THEMA_04165; carboxybiotin decarboxylase: THEMA_00235.
- (S)-Malate <=> Fumarate. (S)-Malate <=> Fumarate + H2O (R01082, EC 4.2.1.2). Catalysed by fumarate hydratase subunit alpha: THEMA_01975; fumarate hydratase subunit beta: THEMA_01970.
- (S)-Lactate <=> Pyruvate. (S)-Lactate + NAD+ <=> Pyruvate + NADH + H+ (R00703, EC 1.1.1.27). Catalysed by L-lactate dehydrogenase: THEMA_04835.

## Modules complete in this genome
- Phosphate acetyltransferase-acetate kinase pathway, acetyl-CoA => acetate (M00579)
- Pyruvate oxidation, pyruvate => acetyl-CoA (M00307)
